Threonine and Lysine Metabolism in Wolbachia pipientis wPpe
Subsystem of EMBL GEMs Wolbachia pipientis wPpe, a genome-scale metabolic model of Wolbachia pipientis wPpe. It holds 8 reactions and 8 genes.
The model file names no subsystems; reactions are grouped by the subsystem or pathway that their identifiers have in BiGG, VMH, KEGG or MetaCyc, so a group may be only a fragment of its pathway.

- L-Aspartate 4-semialdehyde + NADP+ + Phosphate <=> 4-Phospho-L-aspartate + H+ + NADPH in the cytosol. Aspartate-semialdehyde dehydrogenase (EC 1.2.1.11), encoded by WP_070065141.1.
- L-Aspartate + ATP <=> 4-Phospho-L-aspartate + ADP in the cytosol. Aspartate kinase (EC 2.7.2.4), encoded by WP_070064567.1.
- L-Aspartate 4-semialdehyde + Pyruvate => 2,3-Dihydrodipicolinate + H+ + 2 H2O in the cytosol. Dihydrodipicolinate synthase, encoded by WP_081326495.1.
- 2,3-Dihydrodipicolinate + H+ + NADPH => NADP+ + 2,3,4,5-Tetrahydrodipicolinate in the cytosol. Dihydrodipicolinate reductase (NADPH) (EC 1.3.1.26), encoded by WP_070064615.1.
- H2O + Succinyl-CoA + 2,3,4,5-Tetrahydrodipicolinate => CoA + N-Succinyl-2-L-amino-6-oxoheptanedioate in the cytosol. Tetrahydrodipicolinate succinylase (EC 2.3.1.117), encoded by WP_070064600.1.
- 2-Oxoglutarate + N-Succinyl-LL-2,6-diaminoheptanedioate <=> L-Glutamate + N-Succinyl-2-L-amino-6-oxoheptanedioate in the cytosol. Succinyldiaminopimelate transaminase (EC 2.6.1.17), encoded by WP_070064886.1.
- H2O + N-Succinyl-LL-2,6-diaminoheptanedioate => LL-2,6-Diaminoheptanedioate + Succinate in the cytosol. Succinyl-diaminopimelate desuccinylase (EC 3.5.1.18), encoded by WP_070064936.1.
- LL-2,6-Diaminoheptanedioate <=> Meso-2,6-Diaminoheptanedioate in the cytosol. Diaminopimelate epimerase (EC 5.1.1.7), encoded by WP_081326536.1.